EMBL GEMs Geodermatophilus telluris DSM 45421: Alternate Carbon Metabolism
Organism: Geodermatophilus telluris DSM 45421
85 reactions and 87 genes.
The model file names no subsystems; reactions are grouped by the subsystem or pathway that their identifiers have in BiGG, VMH, KEGG or MetaCyc, so a group may be only a fragment of its pathway.

1. 2hh24dd hydratase (2HH24DDH1)
   H2O + 2-Hydroxyhepta-2-4-dienedioate -> 2,4-Dihydroxyhept-2-enedioate  (cytosol)
   Genes: WP_091366136.1

2. 2,4-dihydroxyhept-2-ene-1,7-dioic acid aldolase (DHEDAA), EC 4.1.2.52
   2,4-Dihydroxyhept-2-enedioate -> Pyruvate + Succinic semialdehyde  (cytosol)
   Genes: WP_091368736.1

3. 2-dehydro-3-deoxy-6-phosphogalactonate aldolase (DDPGALA), EC 4.1.2.55
   2-Dehydro-3-deoxy-D-galactonate 6-phosphate <-> Glyceraldehyde 3-phosphate + Pyruvate  (cytosol)
   Genes: WP_091367445.1

4. 5-dehydro-D-gluconate reductase (5DGLCNR), EC 1.1.1.69
   5-Dehydro-D-gluconate + H+ + NADPH <-> D-Gluconate + NADP+  (cytosol)
   Genes: WP_091364104.1 or WP_091366273.1

5. Gluconokinase (GNK), EC 2.7.1.12
   ATP + D-Gluconate -> 6-Phospho-D-gluconate + ADP + H+  (cytosol)
   Genes: WP_091369309.1

6. Acetate-CoA ligase (ADP-forming) (ACCOAL), EC 6.2.1.13
   ATP + CoA + Propionate (n-C3:0) -> ADP + Phosphate + Propanoyl-CoA  (cytosol)
   Genes: WP_091363481.1

7. N-acetylmuramate 6-phosphate hydrolase (ACM6PH), EC 4.2.1.126
   N-acetylmuramate 6-phosphate + H2O -> N-Acetyl-D-glucosamine 6-phosphate + D-Lactate  (cytosol)

8. N-acetylglucosamine-6-phosphate deacetylase (AGDC), EC 3.5.1.25
   N-Acetyl-D-glucosamine 6-phosphate + H2O -> Acetate + D-Glucosamine 6-phosphate  (cytosol)
   Genes: WP_091366128.1

9. Adenosine hydrolase (ADNUC), EC 3.2.2.8
   Adenosine + H2O -> Adenine + D-Ribose  (cytosol)
   Genes: WP_091368357.1

10. Ribokinase (RBK), EC 2.7.1.15
   ATP + D-Ribose -> ADP + H+ + Alpha-D-Ribose 5-phosphate  (cytosol)
   Genes: WP_091363389.1 or WP_091366409.1 or WP_091366741.1 or WP_091367004.1

11. Alcohol dehydrogenase (methanol) (ALCD1), EC 1.1.1.244
   Methanol + NAD+ <-> Formaldehyde + H+ + NADH  (cytosol)
   Genes: WP_091363986.1

12. Alcohol dehydrogenase (glycerol) (ALCD19), EC 1.1.1.72
   D-Glyceraldehyde + H+ + NADH <-> Glycerol + NAD+  (cytosol)
   Genes: WP_091363589.1 or WP_091363605.1

13. Glycerol kinase (GLYK), EC 2.7.1.30
   ATP + Glycerol -> ADP + Glycerol 3-phosphate + H+  (cytosol)
   Genes: WP_091367695.1

14. Alcohol dehydrogenase (butanol) (ALCD4), EC 1.1.1, 1.1.1.-
   NAD+ + Butanol <-> Butanal + H+ + NADH  (cytosol)
   Genes: WP_091363589.1 or WP_091363986.1

15. Aldehyde dehydrogenase (butanal, NAD) (ALDD4)
   Butanal + H2O + NAD+ -> Butyrate (n-C4:0) + 2 H+ + NADH  (cytosol)
   Genes: WP_091363823.1

16. Butyraldehyde:ferredoxin oxidoreductase (BUTAFDOR)
   Butanal + H2O + Ferredoxin (oxidized form 4:2) <-> Butyrate (n-C4:0) + 3 H+ + Ferredoxin (reduced form 4:2)  (cytosol)

17. 3-methyl-2-oxopentanoate dehydrogenase (ferredoxin) (VOR3b)
   (S)-3-Methyl-2-oxopentanoate + CoA + Ferredoxin (oxidized form 4:2) <-> CO2 + H+ + 2-Methylbutanoyl-CoA + Ferredoxin (reduced form 4:2)  (cytosol)

18. Aldehyde dehydrogenase (phenylacetaldehyde, NAD) (ALDD19xr), EC 1.2.1.5
   H2O + NAD+ + Phenylacetaldehyde <-> 2 H+ + NADH + Phenylacetic acid  (cytosol)
   Genes: WP_091365663.1

19. Phenylacetate-CoA ligase (PACCOAL), EC 6.2.1.30
   ATP + CoA + Phenylacetic acid -> AMP + Phenylacetyl-CoA + Diphosphate  (cytosol)
   Genes: WP_091365657.1

20. Ring 1,2-phenylacetyl-CoA epoxidase (NADPH) (PACCOAE)
   H+ + NADPH + O2 + Phenylacetyl-CoA -> H2O + NADP+ + Ring 1,2-epoxyphenylacetyl-CoA  (cytosol)

21. Ring 1,2-epoxyphenylacetyl-CoA isomerase (oxepin-CoA forming) (REPHACCOAI)
   Ring 1,2-epoxyphenylacetyl-CoA <-> 2-oxepin-2(3H)-ylideneacetyl-CoA  (cytosol)
   Genes: WP_091368319.1

22. Oxepin-CoA hydrolase/ 3-oxo-5,6-dehydrosuberyl-CoA semialdehyde dehydrogenase (NADP+) (OXCOAHDH)
   2-oxepin-2(3H)-ylideneacetyl-CoA + 2 H2O + NADP+ -> 3-oxo-5,6-dehydrosuberyl-CoA + 2 H+ + NADPH  (cytosol)
   Genes: WP_091365700.1

23. 3-oxo-5,6-dehydrosuberyl-CoA thiolase (OXDHCOAT), EC 2.3.1.223
   3-oxo-5,6-dehydrosuberyl-CoA + CoA -> 2,3-dehydroadipyl-CoA + Acetyl-CoA  (cytosol)
   Genes: (WP_091366013.1 and WP_091368319.1) or (WP_091366224.1 and WP_091368319.1)

24. 2,3-dehydroadipyl-CoA hydratase (DHACOAH), EC 4.2.1.17
   2,3-dehydroadipyl-CoA + H2O <-> (3S)-3-Hydroxyadipyl-CoA  (cytosol)
   Genes: WP_091365999.1 or WP_091366014.1 or WP_091366186.1

25. 3-hydroxyadipyl-CoA dehydrogenase (NAD+) (HADPCOADH3), EC 1.1.1.35
   (3S)-3-Hydroxyadipyl-CoA + NAD+ <-> H+ + NADH + 3-Oxoadipyl-CoA  (cytosol)

26. Acetyl-CoA:hexanoate-CoA transferase (HXCT), EC 2.8.3.8
   Acetyl-CoA + Hexanoate (n-C6:0) -> Acetate + Hexanoyl-CoA (n-C6:0CoA)  (cytosol)

27. Arginine deiminase (ARGDr), EC 3.5.3.6
   L-Arginine + H2O -> L-Citrulline + Ammonium  (cytosol)
   Genes: WP_091364102.1

28. 3,5-cyclic-nucleotide phosphodiesterase (CDGUNPD)
   H2O + Cyclic diguanosine monophosphate -> H+ + 5-Phosphoguanylyl(3->5)guanosine  (cytosol)
   Genes: WP_091362996.1 or WP_091363000.1 or WP_091363185.1

29. Cytidine hydrolase (CYTDH), EC 3.2.2.8
   Cytidine + H2O -> Cytosine + D-Ribose  (cytosol)
   Genes: WP_091367005.1 or WP_091368357.1

30. Deoxyribokinase (DRBK), EC 2.7.1.15
   ATP + Deoxyribose -> 2-Deoxy-D-ribose 5-phosphate + ADP + H+  (cytosol)
   Genes: WP_091366741.1

31. Deoxyribose-phosphate aldolase (DRPA), EC 4.1.2.4
   2-Deoxy-D-ribose 5-phosphate -> Acetaldehyde + Glyceraldehyde 3-phosphate  (cytosol)
   Genes: WP_091362801.1

32. Aldehyde dehydrogenase (acetaldehyde, NAD) (ALDD2x), EC 1.2.1.5
   Acetaldehyde + H2O + NAD+ -> Acetate + 2 H+ + NADH  (cytosol)
   Genes: WP_091362803.1 or WP_091363823.1 or WP_091365979.1 or WP_091366228.1 or WP_091367527.1 or (WP_091365989.1 and WP_091367527.1)

33. Formyl-CoA Transferase (FORCT), EC 2.8.3.16
   Formyl-CoA + Oxalate <-> Formate + Oxalyl-CoA  (cytosol)
   Genes: WP_091364941.1

34. Fructose-1-phosphate kinase (FRUK), EC 2.7.1.56
   ATP + D-Fructose 1-phosphate -> ADP + D-Fructose 1,6-bisphosphate + H+  (cytosol)
   Genes: WP_091363423.1

35. Galactonate dehydratase (GALCTND), EC 4.2.1.6
   D-Galactonate -> 2-Dehydro-3-deoxy-D-galactonate + H2O  (cytosol)
   Genes: WP_091367440.1

36. 2-dehydro-3-deoxygalactonokinase (DDGALK), EC 2.7.1.58
   2-Dehydro-3-deoxy-D-galactonate + ATP -> 2-Dehydro-3-deoxy-D-galactonate 6-phosphate + ADP + H+  (cytosol)

37. Glucarate dehydratase (GLCRD), EC 4.2.1.40
   D-Glucarate -> 5-Dehydro-4-deoxy-D-glucarate + H2O  (cytosol)
   Genes: WP_091369417.1

38. 5-dehydro-4-deoxyglucarate aldolase (GLCRAL), EC 4.1.2.20
   5-Dehydro-4-deoxy-D-glucarate -> 2-Hydroxy-3-oxopropanoate + Pyruvate  (cytosol)

39. Hydroxypyruvate isomerase (HPYRI), EC 5.3.1.22
   Hydroxypyruvate <-> 2-Hydroxy-3-oxopropanoate  (cytosol)
   Genes: WP_091366688.1

40. Glucuronate isomerase (D-glucuronate) (GUI1), EC 5.3.1.12
   D-Glucuronate <-> D-Fructuronate  (cytosol)

41. Mannonate oxidoreductase (MANAO), EC 1.1.1.57
   D-Mannonate + NAD+ <-> D-Fructuronate + H+ + NADH  (cytosol)
   Genes: WP_091366922.1 or WP_091367498.1

42. Hydroxypyruvate reductase (NADH) (HPYRRx), EC 1.1.1.81
   H+ + Hydroxypyruvate + NADH -> (R)-Glycerate + NAD+  (cytosol)
   Genes: WP_091364266.1

43. B-galactosidase (LACZ), EC 3.2.1.23
   H2O + Lactose -> D-Galactose + D-Glucose  (cytosol)
   Genes: WP_091364179.1

44. Galactokinase (GALKr), EC 2.7.1.6
   ATP + D-Galactose <-> ADP + Alpha-D-Galactose 1-phosphate + H+  (cytosol)
   Genes: WP_091362404.1

45. Xylose isomerase (XYLI2), EC 5.3.1.5
   D-Glucose <-> D-Fructose  (cytosol)
   Genes: WP_091367423.1

46. Hexokinase (D-fructose:ATP) (HEX7), EC 2.7.1.4
   ATP + D-Fructose -> ADP + D-Fructose 6-phosphate + H+  (cytosol)
   Genes: WP_091366337.1

47. Mannose-6-phosphate isomerase (MAN6PI), EC 5.3.1.8
   D-Mannose 6-phosphate <-> D-Fructose 6-phosphate  (cytosol)
   Genes: WP_091362657.1 or WP_091362682.1 or WP_091364214.1

48. Methylmalonyl-CoA mutase (MMM)
   Succinyl-CoA -> (S)-Methylmalonyl-CoA  (cytosol)
   Genes: WP_091362460.1

49. Methylmalonyl-CoA decarboxylase (MMCD), EC 4.1.1.9
   H+ + (S)-Methylmalonyl-CoA -> CO2 + Propanoyl-CoA  (cytosol)

50. Methylmalonyl-CoA epimerase (MME), EC 5.1.99.1
   (R)-Methylmalonyl-CoA <-> (S)-Methylmalonyl-CoA  (cytosol)
   Genes: WP_091362451.1 or WP_091369067.1

51. Methylmalonyl-CoA mutase (MMM2), EC 5.4.99.2
   Succinyl-CoA -> (R)-Methylmalonyl-CoA  (cytosol)
   Genes: WP_091362460.1 or (WP_091362778.1 and WP_091362780.1) or (WP_091362851.1 and WP_091369026.1)

52. D-mannonate hydrolyase (MNNH), EC 4.2.1.8
   D-Mannonate -> 2-Dehydro-3-deoxy-D-gluconate + H2O  (cytosol)

53. 2-dehydro-3-deoxygluconokinase (DDGLK), EC 2.7.1.45
   2-Dehydro-3-deoxy-D-gluconate + ATP -> 2-Dehydro-3-deoxy-D-gluconate 6-phosphate + ADP + H+  (cytosol)
   Genes: WP_091367446.1

54. Phosphoglycolate phosphatase (PGLYCP), EC 3.1.3.18
   2-Phosphoglycolate + H2O -> Glycolate + Phosphate  (cytosol)
   Genes: WP_091364611.1 or WP_091365828.1

55. Glycolate oxidase (GLYCTO2)
   Glycolate + Ubiquinone-8 -> Glyoxylate + Ubiquinol-8  (cytosol)
   Genes: WP_091363325.1

56. Glycolate oxidase (GLYCTO3)
   Glycolate + Menaquinone 8 -> Glyoxylate + Menaquinol 8  (cytosol)
   Genes: WP_091363325.1

57. Glycolate oxidase (GLYCTO4)
   2-Demethylmenaquinone 8 + Glycolate -> 2-Demethylmenaquinol 8 + Glyoxylate  (cytosol)
   Genes: WP_091363325.1

58. Phosphoglucomutase (PGMT), EC 5.4.2.5
   D-Glucose 1-phosphate <-> D-Glucose 6-phosphate  (cytosol)
   Genes: WP_091362329.1 or WP_091368050.1

59. Alpha,alpha-trehalose-phosphate synthase (UDP-forming) (TRE6PS), EC 2.4.1.15
   D-Glucose 6-phosphate + UDPglucose -> H+ + Alpha,alpha'-Trehalose 6-phosphate + UDP  (cytosol)
   Genes: WP_091368025.1

60. Trehalose-6-phosphate hydrolase (TRE6PH), EC 3.2.1.93
   H2O + Alpha,alpha'-Trehalose 6-phosphate -> D-Glucose 6-phosphate + D-Glucose  (cytosol)
   Genes: WP_091363472.1

61. Trehalose-phosphatase (TRE6PP), EC 3.1.3.12
   H2O + Alpha,alpha'-Trehalose 6-phosphate -> Phosphate + Trehalose  (cytosol)
   Genes: WP_091367572.1 and WP_091368024.1

62. Maltose trehalose isomerase (MTI), EC 5.4.99.16
   Trehalose <-> Maltose  (cytosol)
   Genes: WP_091367055.1

63. Amylomaltase (maltotriose) (AMALT1), EC 2.4.1.25
   Maltose + Maltotriose -> D-Glucose + Maltotetraose  (cytosol)
   Genes: WP_091367059.1

64. Amylomaltase (maltotetraose) (AMALT2), EC 2.4.1.25
   Maltose + Maltotetraose -> D-Glucose + Maltopentaose  (cytosol)
   Genes: WP_091367059.1

65. Amylomaltase (maltopentaose) (AMALT3), EC 2.4.1.25
   Maltose + Maltopentaose -> D-Glucose + Maltohexaose  (cytosol)
   Genes: WP_091367059.1

66. Amylomaltase (maltohexaose) (AMALT4), EC 2.4.1.25
   Maltose + Maltohexaose -> D-Glucose + Maltoheptaose  (cytosol)
   Genes: WP_091367059.1

67. Maltodextrin glucosidase (maltoheptaose) (MLTG5), EC 3.2.1.20
   H2O + Maltoheptaose -> D-Glucose + Maltohexaose  (cytosol)
   Genes: WP_091363472.1

68. Maltodextrin glucosidase (maltohexaose) (MLTG4), EC 3.2.1.20
   H2O + Maltohexaose -> D-Glucose + Maltopentaose  (cytosol)
   Genes: WP_091363472.1

69. Maltodextrin glucosidase (maltopentaose) (MLTG3), EC 3.2.1.74
   H2O + Maltopentaose -> D-Glucose + Maltotetraose  (cytosol)
   Genes: WP_091363472.1

70. Maltodextrin glucosidase (maltotetraose) (MLTG2)
   H2O + Maltotetraose -> D-Glucose + Maltotriose  (cytosol)
   Genes: WP_091363472.1

71. Maltodextrin glucosidase (maltotriose) (MLTG1), EC 3.2.1.20
   H2O + Maltotriose -> D-Glucose + Maltose  (cytosol)
   Genes: WP_091363472.1

72. Phosphomannomutase (PMANM), EC 5.4.2.8
   D-Mannose 1-phosphate <-> D-Mannose 6-phosphate  (cytosol)
   Genes: WP_091362663.1 or WP_091362794.1 or WP_091362913.1

73. Mannose 6-phosphate phosphatase (MN6PP)
   H2O + D-Mannose 6-phosphate -> D-Mannose + Phosphate  (cytosol)
   Genes: WP_091367881.1

74. Hexokinase (D-mannose:ATP) (HEX4), EC 2.7.1.7
   ATP + D-Mannose -> ADP + H+ + D-Mannose 6-phosphate  (cytosol)

75. L-rhamnose isomerase (RMI), EC 5.3.1.14
   L-Rhamnose <-> L-Rhamnulose  (cytosol)
   Genes: WP_091366633.1

76. Rhamnulokinase (RMK), EC 2.7.1.5
   ATP + L-Rhamnulose -> ADP + H+ + L-Rhamnulose 1-phosphate  (cytosol)
   Genes: WP_091366631.1

77. Rhamnulose-1-phosphate aldolase (RMPA), EC 4.1.2.19
   L-Rhamnulose 1-phosphate <-> Dihydroxyacetone phosphate + L-Lactaldehyde  (cytosol)

78. Alkaline phosphatase (ALKP), EC 3.1.3.2
   Dihydroxyacetone phosphate + H2O -> Dihydroxyacetone + Phosphate  (cytosol)
   Genes: WP_091363680.1

79. Lactaldehyde dehydrogenase (LCADi), EC 1.2.1.22
   H2O + L-Lactaldehyde + NAD+ -> 2 H+ + L-Lactate + NADH  (cytosol)
   Genes: WP_091363605.1 or WP_091363823.1

80. Sucrose hydrolyzing enzyme (SUCR), EC 3.2.1.48
   H2O + Sucrose -> D-Fructose + D-Glucose  (cytosol)
   Genes: WP_091363472.1

81. Taurine dioxygenase (TAUDO), EC 1.14.11.17
   2-Oxoglutarate + O2 + Taurine -> Aminoacetaldehyde + CO2 + H+ + Sulfite + Succinate  (cytosol)
   Genes: WP_091363662.1

82. UDPglucose 4-epimerase (UDPG4E), EC 5.1.3.2
   UDPglucose <-> UDPgalactose  (cytosol)
   Genes: WP_091362829.1 or WP_091363086.1 or WP_091364284.1 or WP_091365220.1 or WP_091366099.1

83. Uridine hydrolase (URIH), EC 3.2.2.3
   H2O + Uridine -> D-Ribose + Uracil  (cytosol)
   Genes: WP_091367005.1 or WP_091368357.1

84. Xylose isomerase (XYLI1), EC 5.3.1.5
   D-Xylose <-> D-Xylulose  (cytosol)
   Genes: WP_091367423.1

85. Xylulokinase (XYLK), EC 2.7.1.17
   ATP + D-Xylulose -> ADP + H+ + D-Xylulose 5-phosphate  (cytosol)
   Genes: WP_091362527.1 or WP_091367424.1